MapMan bin: Cell wall organisation > sporopollenin > export
Species: Citrus clementina
Database: MapMan bin assignment (PLAZA 5.0)
Identifier: 21.8.2
Parent bin: Cell wall organisation > sporopollenin
Child terms with annotated genes: Cell wall organisation > sporopollenin > export > sporopollenin precursor exporter (1)

Cell wall organisation > sporopollenin > export > sporopollenin precursor exporter (1):
LOC18055457
